Photosynthesis > photophosphorylation > photosystem I > LHC-I complex
Spirodela polyrhiza, MapMan bin assignment (MapMan store resource 545)

Identifier: 1.1.4.1
Parent bin: Photosynthesis > photophosphorylation > photosystem I
Child terms with annotated genes: Photosynthesis > photophosphorylation > photosystem I > LHC-I complex > component LHCa1 (1); Photosynthesis > photophosphorylation > photosystem I > LHC-I complex > component LHCa2 (1); Photosynthesis > photophosphorylation > photosystem I > LHC-I complex > component LHCa3 (1); Photosynthesis > photophosphorylation > photosystem I > LHC-I complex > component LHCa4 (2); Photosynthesis > photophosphorylation > photosystem I > LHC-I complex > component LHCa5 (1); Photosynthesis > photophosphorylation > photosystem I > LHC-I complex > component LHCa6 (1)

Photosynthesis > photophosphorylation > photosystem I > LHC-I complex > component LHCa1 (1):
spipo22g0035800

Photosynthesis > photophosphorylation > photosystem I > LHC-I complex > component LHCa2 (1):
- spipo4g0053500

Photosynthesis > photophosphorylation > photosystem I > LHC-I complex > component LHCa3 (1):
spipo10g0029400

Photosynthesis > photophosphorylation > photosystem I > LHC-I complex > component LHCa4 (2):
- spipo2g0037000
- spipo20g0037300

Photosynthesis > photophosphorylation > photosystem I > LHC-I complex > component LHCa5 (1):
spipo2g0019400

Photosynthesis > photophosphorylation > photosystem I > LHC-I complex > component LHCa6 (1):
spipo0g0031300
